Pathway: Sulfur relay system - Acinetobacter lactucae
KEGG pathway alc04122
Organism: Acinetobacter lactucae (Prokaryotes > Bacteria > other Gammaproteobacteria > Acinetobacter)
Projected from a reference pathway through KEGG orthologs, so not all of it need apply to this organism.
Class: Genetic Information Processing > Folding, sorting and degradation

Ubiquitin and ubiquitin-like proteins (Ubls) are signalling messengers that control many cellular functions, such as cell proliferation, apoptosis, and DNA repair. It is suggested that Ub-protein modification evolved from prokaryotic sulfurtransfer systems. Molybdenum cofactor (Moco) and thiamin are sulfur-containing cofactors whose biosynthesis includes a key sulfur transfer step that uses unique sulfur carrier proteins, MoaD and ThiS. Ubiquitin, MoaD, and ThiS are all structurally related proteins whose C-termini are activated through adenylation by homologous E1-like enzymes. s2T biosynthesis may share similar chemistry with Moco and thiamin synthesis. In Saccharomyces cerevisiae, Urm1 and Uba4 function as part of a ubl protein conjugation system, though they have sequence homology to bacterial sulfur-transfer enzymes and the ability to function in sulfur transfer.

## Interactions and regulation (reference wiring, genes placed by orthology)
Key: -> activation, -| inhibition, => induced expression, =| repressed expression, --- binding, -+- dissociation, ..> indirect effect, -/- lost interaction, ... state change.
OTEC02_10055 [iscS] -> OTEC02_00515 [TST]
OTEC02_10055 [iscS] -> OTEC02_05955 [tusA]/OTEC02_16890 [tusA]
OTEC02_05955 [tusA]/OTEC02_16890 [tusA] -> OTEC02_07475 [tusD]
OTEC02_07475 [tusD] -> OTEC02_07460 [tusE]
OTEC02_07460 [tusE] -> OTEC02_05185 [mnmA] (binding/association)
OTEC02_10055 [iscS] -> OTEC02_06630 [moeB]

## Genes
OTEC02_10055: IscS subfamily cysteine desulfurase [K04487; EC 2.8.1.7]
OTEC02_00515: sulfurtransferase [K01011; EC 2.8.1.1, 2.8.1.2]
OTEC02_05955: oxidoreductase [K04085; EC 2.8.1.-]
OTEC02_16890: sulfurtransferase TusA [K04085; EC 2.8.1.-]
OTEC02_07475: sulfurtransferase TusD [K07235; EC 2.8.1.-]
OTEC02_07460: sulfite reductase [K11179; EC 2.8.1.-]
OTEC02_05185: tRNA 2-thiouridine(34) synthase MnmA [K00566; EC 2.8.1.13]
OTEC02_07430: molybdenum cofactor biosynthesis protein MoaE [K03635; EC 2.8.1.12]
OTEC02_07420: GTP 3',8-cyclase MoaA [K03639; EC 4.1.99.22]
OTEC02_06630: molybdopterin biosynthesis protein [K21029; EC 2.7.7.80]
OTEC02_05940: thiamine biosynthesis protein ThiS [K03154]
